# O-Antigen nucleotide sugar biosynthesis - Christiangramia flava
KEGG pathway gfl00541
Organism: Christiangramia flava (Prokaryotes > Bacteria > Bacteroidota > Christiangramia)
The steps and any description are KEGG's general ones. This genome's genes are matched to them by orthology.
Class: Metabolism > Glycan biosynthesis and metabolism

CMP-KDO biosynthesis, ribulose-5P => CMP-KDO (module M00063, complete in this genome)
Step 1: D-Ribulose 5-phosphate <=> D-Arabinose 5-phosphate. D-Arabinose 5-phosphate <=> D-Ribulose 5-phosphate (R01530, EC 5.3.1.13). Catalysed by arabinose-5-phosphate isomerase: GRFL_2420.
Step 2: D-Arabinose 5-phosphate => 3-Deoxy-D-manno-octulosonate 8-phosphate. 3-Deoxy-D-manno-octulosonate 8-phosphate + Orthophosphate <=> Phosphoenolpyruvate + D-Arabinose 5-phosphate + H2O (R03254, EC 2.5.1.55). Catalysed by 2-dehydro-3-deoxyphosphooctonate aldolase (KDO 8-P synthase): GRFL_0535.
Step 3: 3-Deoxy-D-manno-octulosonate 8-phosphate => 3-Deoxy-D-manno-octulosonate. 3-Deoxy-D-manno-octulosonate 8-phosphate + H2O <=> 3-Deoxy-D-manno-octulosonate + Orthophosphate (R03350, EC 3.1.3.45). Catalysed by 3-deoxy-D-manno-octulosonate 8-phosphate phosphatase (KDO 8-P phosphatase): GRFL_3544.
Step 4: 3-Deoxy-D-manno-octulosonate => CMP-3-deoxy-D-manno-octulosonate. CTP + 3-Deoxy-D-manno-octulosonate <=> Diphosphate + CMP-3-deoxy-D-manno-octulosonate (R03351, EC 2.7.7.38). Catalysed by 3-deoxy-manno-octulosonate cytidylyltransferase (CMP-KDO synthetase): GRFL_3560.

dTDP-L-Rha biosynthesis, Glc-1P => dTDP-L-Rha (module M00793, complete in this genome)
Step 1: D-Glucose 1-phosphate => dTDP-glucose. dTTP + D-Glucose 1-phosphate <=> Diphosphate + dTDP-glucose (R02328, EC 2.7.7.24). Catalysed by glucose-1-phosphate thymidylyltransferase: GRFL_0102, GRFL_1335, GRFL_1921.
Step 2: dTDP-glucose => dTDP-4-oxo-6-deoxy-D-glucose. dTDP-glucose <=> dTDP-4-oxo-6-deoxy-D-glucose + H2O (R06513, EC 4.2.1.46). Catalysed by dTDP-glucose 4,6-dehydratase: GRFL_0103, GRFL_1359, GRFL_1922.
Step 3: dTDP-4-oxo-6-deoxy-D-glucose <=> dTDP-4-dehydro-beta-L-rhamnose (R06514, EC 5.1.3.13). Catalysed by dTDP-4-dehydrorhamnose 3,5-epimerase: GRFL_1361.
Step 4: dTDP-4-dehydro-beta-L-rhamnose => dTDP-L-rhamnose. dTDP-L-rhamnose + NADP+ <=> dTDP-4-dehydro-beta-L-rhamnose + NADPH + H+ (R02777, EC 1.1.1.133). Catalysed by dTDP-4-dehydrorhamnose reductase: GRFL_1360.

UDP-GalNAcA biosynthesis, UDP-GlcNAc => UDP-GalNAcA (module M01036, complete in this genome)
Step 1: UDP-N-acetyl-alpha-D-glucosamine => UDP-N-acetyl-2-amino-2-deoxy-D-glucuronate. UDP-N-acetyl-alpha-D-glucosamine + 2 NAD+ + H2O <=> UDP-N-acetyl-2-amino-2-deoxy-D-glucuronate + 2 NADH + 2 H+ (R00421, EC 1.1.1.136). Catalysed by UDP-N-acetyl-D-glucosamine/UDP-N-acetyl-D-galactosamine dehydrogenase: GRFL_0106.
Step 2: UDP-N-acetyl-2-amino-2-deoxy-D-glucuronate <=> UDP-N-acetyl-D-galactosaminuronic acid (R08706, EC 5.1.3.45). Catalysed by UDP-N-acetylglucosamine/UDP-N-acetyl-alpha-D-glucosaminouronate 4-epimerase: GRFL_0107.
Step 3: From the substrate of step 1: UDP-N-acetyl-alpha-D-glucosamine <=> UDP-N-acetyl-D-galactosamine (R00418, EC 5.1.3.7). Catalysed by UDP-N-acetylglucosamine/UDP-N-acetyl-alpha-D-glucosaminouronate 4-epimerase: GRFL_0107.
Step 4: UDP-N-acetyl-D-galactosamine => UDP-N-acetyl-D-galactosaminuronic acid. UDP-N-acetyl-D-galactosamine + 2 NAD+ + H2O <=> UDP-N-acetyl-D-galactosaminuronic acid + 2 NADH + 2 H+ (R06894, EC 1.1.1.-). Catalysed by UDP-N-acetyl-D-glucosamine/UDP-N-acetyl-D-galactosamine dehydrogenase: GRFL_0106.

GDP-L-Fuc biosynthesis, GDP-Man => GDP-L-Fuc (module M01016, complete in this genome)
Step 1: GDP-mannose => GDP-4-dehydro-6-deoxy-D-mannose. GDP-mannose <=> GDP-4-dehydro-6-deoxy-D-mannose + H2O (R00888, EC 4.2.1.47). Catalysed by GDPmannose 4,6-dehydratase: GRFL_1928.
Step 2: GDP-4-dehydro-6-deoxy-D-mannose => GDP-L-fucose. GDP-L-fucose + NADP+ <=> GDP-4-dehydro-6-deoxy-D-mannose + NADPH + H+ (R05692, EC 1.1.1.271). Catalysed by GDP-L-fucose synthase: GRFL_1929.

Further reactions
* UDP-glucose => UDP-glucuronate. UDP-glucose + H2O + 2 NAD+ <=> UDP-glucuronate + 2 NADH + 2 H+ (R00286, EC 1.1.1.22). Catalysed by UDPglucose 6-dehydrogenase: GRFL_0105, GRFL_1930.
* UDP-2-acetamido-2-deoxy-alpha-D-ribo-hex-3-uluronate => UDP-2-acetamido-3-amino-2,3-dideoxy-alpha-D-glucuronate. UDP-2-acetamido-2-deoxy-alpha-D-ribo-hex-3-uluronate + L-Glutamate <=> UDP-2-acetamido-3-amino-2,3-dideoxy-alpha-D-glucuronate + 2-Oxoglutarate (R10141, EC 2.6.1.98). Catalysed by UDP-2-acetamido-2-deoxy-ribo-hexuluronate aminotransferase: GRFL_2059.
* UDP-N-acetyl-alpha-D-glucosamine <=> UDP-N-acetyl-D-mannosamine (R00420, EC 5.1.3.14). Catalysed by UDP-N-acetylglucosamine 2-epimerase (non-hydrolysing): GRFL_2388.
* D-Mannose 1-phosphate <=> GDP-mannose. GTP + D-Mannose 1-phosphate <=> Diphosphate + GDP-mannose (R00885, EC 2.7.7.13). Catalysed by mannose-1-phosphate guanylyltransferase: GRFL_0834, GRFL_1923, GRFL_2281.

Modules complete in this genome
* CMP-KDO biosynthesis, ribulose-5P => CMP-KDO (M00063)
* dTDP-L-Rha biosynthesis, Glc-1P => dTDP-L-Rha (M00793)
* GDP-L-Fuc biosynthesis, GDP-Man => GDP-L-Fuc (M01016)
* UDP-GalNAcA biosynthesis, UDP-GlcNAc => UDP-GalNAcA (M01036)
